A KEGG organism pathway
Organism: Halobacterium noricense (Prokaryotes > Archaea > Methanobacteriota > Halobacterium)
Projected from a reference pathway through KEGG orthologs, so not all of it need apply to this organism.

Reactions
trans,trans-Farnesyl diphosphate => Presqualene diphosphate. 2 trans,trans-Farnesyl diphosphate <=> Diphosphate + Presqualene diphosphate (R00702, EC 2.5.1.21). Catalysed by farnesyl-diphosphate farnesyltransferase: LT974_03110.
Presqualene diphosphate => Squalene. Presqualene diphosphate + NADPH + H+ <=> Diphosphate + Squalene + NADP+ (R02872, EC 2.5.1.21). Catalysed by farnesyl-diphosphate farnesyltransferase: LT974_03110.

Name of this pathway: Steroid biosynthesis - Halobacterium noricense
KEGG pathway hno00100
Class: Metabolism > Lipid metabolism
